Naphthalene degradation - Caldibacillus thermoamylovorans
KEGG pathway bthv00626
Organism: Caldibacillus thermoamylovorans (Prokaryotes > Bacteria > Bacilli > Caldibacillus)
Genes are placed on KEGG's reference pathway by orthology. The organism may not use every step.
Class: Metabolism > Xenobiotics biodegradation and metabolism

Reactions:
* 1-Hydroxymethylnaphthalene => 1-Naphthaldehyde. 1-Hydroxymethylnaphthalene + NAD+ <=> 1-Naphthaldehyde + NADH + H+ (R06917, EC 1.1.1.1). Catalysed by S-(hydroxymethyl)glutathione dehydrogenase / alcohol dehydrogenase: CQJ30_01115; acetaldehyde dehydrogenase / alcohol dehydrogenase: CQJ30_12865; alcohol dehydrogenase, propanol-preferring: CQJ30_07260; alcohol dehydrogenase: CQJ30_12900.
* (2-Naphthyl)methanol => 2-Naphthaldehyde. (2-Naphthyl)methanol + NAD+ <=> 2-Naphthaldehyde + NADH + H+ (R06927, EC 1.1.1.1). Catalysed by S-(hydroxymethyl)glutathione dehydrogenase / alcohol dehydrogenase: CQJ30_01115; acetaldehyde dehydrogenase / alcohol dehydrogenase: CQJ30_12865; alcohol dehydrogenase, propanol-preferring: CQJ30_07260; alcohol dehydrogenase: CQJ30_12900.
